MapMan bin: Protein biosynthesis > aminoacyl-tRNA synthetase activities > glutamate-tRNA ligase
Species: Carpinus fangiana
Database: MapMan bin assignment (PLAZA 5.0)
Identifier: 17.2.7
Parent bin: Protein biosynthesis > aminoacyl-tRNA synthetase activities

Genes assigned to this bin (3):
- Cfa023978
- Cfa005396
- Cfa023769
